Vesicle trafficking > ER export trafficking > Coat protein II (COPII) coatomer machinery > coat protein complex > scaffolding component Sec13
Solanum lycopersicum, MapMan bin assignment (PLAZA 5.0)

Identifier: 22.1.1.1.1
Parent bin: Vesicle trafficking > ER export trafficking > Coat protein II (COPII) coatomer machinery > coat protein complex

Genes assigned to this bin (2):
- LOC101257847 (protein transport protein SEC13 homolog B)
- LOC101265789 (protein transport protein SEC13 homolog B)
